Myo-inositol biosynthesis in Sphaeramia orbicularis

Class: Polyol metabolism. Proteins placed by automatic annotation (unreviewed entries).

Sub-pathway: myo-inositol from D-glucose 6-phosphate
Step 1 of 2: inositol-3-phosphate synthase (EC 5.5.1.4). Genes: isyna1 (A0A672Z2E3)
  D-glucose 6-phosphate = 1D-myo-inositol 3-phosphate [RHEA:10716]
Step 2 of 2: inositol-phosphate phosphatase (EC 3.1.3.25). Genes: impa1 (A0A672Z1I5), LOC115437222 (A0A673AKU8), LOC115437226 (A0A673ATA0)
  a myo-inositol phosphate + H2O = myo-inositol + phosphate [RHEA:24056]
Step 2 of 2: inositol-phosphate phosphatase (EC 3.1.3.25); D-galactose 1-phosphate phosphatase (EC 3.1.3.94). Genes: ENSSORG00005014584.1 (A0A673AT00)
  a myo-inositol phosphate + H2O = myo-inositol + phosphate [RHEA:24056]
  alpha-D-glucose 1-phosphate + H2O = D-glucose + phosphate [RHEA:19933]
  1D-myo-inositol 2-phosphate + H2O = myo-inositol + phosphate [RHEA:44152]
  1D-myo-inositol 1-phosphate + H2O = myo-inositol + phosphate [RHEA:27670]
  glycerol 2-phosphate + H2O = glycerol + phosphate [RHEA:13105]
  adenosine 2'-phosphate + H2O = adenosine + phosphate [RHEA:37343]
  1D-myo-inositol 4-phosphate + H2O = myo-inositol + phosphate [RHEA:30735]
  alpha-D-galactose 1-phosphate + H2O = D-galactose + phosphate [RHEA:29315]
  1D-myo-inositol 6-phosphate + H2O = myo-inositol + phosphate [RHEA:44160]
  1D-myo-inositol 3-phosphate + H2O = myo-inositol + phosphate [RHEA:30739]
  1D-myo-inositol 5-phosphate + H2O = myo-inositol + phosphate [RHEA:44156]
  D-glucose 6-phosphate + H2O = D-glucose + phosphate [RHEA:16689]
  scyllo-inositol 1-phosphate + H2O = scyllo-inositol + phosphate [RHEA:82131]
  beta-D-fructose 1-phosphate + H2O = D-fructose + phosphate [RHEA:35603]
Step 2 of 2: inositol-phosphate phosphatase (EC 3.1.3.25); D-galactose 1-phosphate phosphatase (EC 3.1.3.94). Genes: LOC115437227 (A0A673ANK5)
  a myo-inositol phosphate + H2O = myo-inositol + phosphate [RHEA:24056]
  alpha-D-glucose 1-phosphate + H2O = D-glucose + phosphate [RHEA:19933]
  1D-myo-inositol 6-phosphate + H2O = myo-inositol + phosphate [RHEA:44160]
  adenosine 2'-phosphate + H2O = adenosine + phosphate [RHEA:37343]
  1D-myo-inositol 4-phosphate + H2O = myo-inositol + phosphate [RHEA:30735]
  alpha-D-galactose 1-phosphate + H2O = D-galactose + phosphate [RHEA:29315]
  1D-myo-inositol 1-phosphate + H2O = myo-inositol + phosphate [RHEA:27670]
  1D-myo-inositol 2-phosphate + H2O = myo-inositol + phosphate [RHEA:44152]
  glycerol 2-phosphate + H2O = glycerol + phosphate [RHEA:13105]
  1D-myo-inositol 3-phosphate + H2O = myo-inositol + phosphate [RHEA:30739]
  1D-myo-inositol 5-phosphate + H2O = myo-inositol + phosphate [RHEA:44156]
  beta-D-fructose 1-phosphate + H2O = D-fructose + phosphate [RHEA:35603]
  scyllo-inositol 1-phosphate + H2O = scyllo-inositol + phosphate [RHEA:82131]
  D-glucose 6-phosphate + H2O = D-glucose + phosphate [RHEA:16689]
Step 2 of 2: inositol-phosphate phosphatase (EC 3.1.3.25); D-galactose 1-phosphate phosphatase (EC 3.1.3.94). Genes: LOC115437227 (A0A673ANH5)
  a myo-inositol phosphate + H2O = myo-inositol + phosphate [RHEA:24056]
  alpha-D-galactose 1-phosphate + H2O = D-galactose + phosphate [RHEA:29315]
  1D-myo-inositol 3-phosphate + H2O = myo-inositol + phosphate [RHEA:30739]
  1D-myo-inositol 4-phosphate + H2O = myo-inositol + phosphate [RHEA:30735]
  1D-myo-inositol 5-phosphate + H2O = myo-inositol + phosphate [RHEA:44156]
  1D-myo-inositol 2-phosphate + H2O = myo-inositol + phosphate [RHEA:44152]
  1D-myo-inositol 1-phosphate + H2O = myo-inositol + phosphate [RHEA:27670]
  1D-myo-inositol 6-phosphate + H2O = myo-inositol + phosphate [RHEA:44160]
  adenosine 2'-phosphate + H2O = adenosine + phosphate [RHEA:37343]
  alpha-D-glucose 1-phosphate + H2O = D-glucose + phosphate [RHEA:19933]
  glycerol 2-phosphate + H2O = glycerol + phosphate [RHEA:13105]
  scyllo-inositol 1-phosphate + H2O = scyllo-inositol + phosphate [RHEA:82131]
  D-glucose 6-phosphate + H2O = D-glucose + phosphate [RHEA:16689]
  beta-D-fructose 1-phosphate + H2O = D-fructose + phosphate [RHEA:35603]
Step 2 of 2: inositol-phosphate phosphatase (EC 3.1.3.25); D-galactose 1-phosphate phosphatase (EC 3.1.3.94). Genes: LOC115411120 (A0A672Z049), ENSSORG00005014584.1 (A0A673ANU3)
  a myo-inositol phosphate + H2O = myo-inositol + phosphate [RHEA:24056]
  alpha-D-galactose 1-phosphate + H2O = D-galactose + phosphate [RHEA:29315]
  1D-myo-inositol 3-phosphate + H2O = myo-inositol + phosphate [RHEA:30739]
  1D-myo-inositol 2-phosphate + H2O = myo-inositol + phosphate [RHEA:44152]
  1D-myo-inositol 1-phosphate + H2O = myo-inositol + phosphate [RHEA:27670]
  alpha-D-glucose 1-phosphate + H2O = D-glucose + phosphate [RHEA:19933]
  1D-myo-inositol 4-phosphate + H2O = myo-inositol + phosphate [RHEA:30735]
  1D-myo-inositol 6-phosphate + H2O = myo-inositol + phosphate [RHEA:44160]
  adenosine 2'-phosphate + H2O = adenosine + phosphate [RHEA:37343]
  1D-myo-inositol 5-phosphate + H2O = myo-inositol + phosphate [RHEA:44156]
  glycerol 2-phosphate + H2O = glycerol + phosphate [RHEA:13105]
  scyllo-inositol 1-phosphate + H2O = scyllo-inositol + phosphate [RHEA:82131]
  D-glucose 6-phosphate + H2O = D-glucose + phosphate [RHEA:16689]
  beta-D-fructose 1-phosphate + H2O = D-fructose + phosphate [RHEA:35603]
Step 2 of 2: inositol-phosphate phosphatase (EC 3.1.3.25); D-galactose 1-phosphate phosphatase (EC 3.1.3.94). Genes: ENSSORG00005014584.1 (A0A673AS88)
  a myo-inositol phosphate + H2O = myo-inositol + phosphate [RHEA:24056]
  adenosine 2'-phosphate + H2O = adenosine + phosphate [RHEA:37343]
  glycerol 2-phosphate + H2O = glycerol + phosphate [RHEA:13105]
  1D-myo-inositol 6-phosphate + H2O = myo-inositol + phosphate [RHEA:44160]
  1D-myo-inositol 2-phosphate + H2O = myo-inositol + phosphate [RHEA:44152]
  1D-myo-inositol 3-phosphate + H2O = myo-inositol + phosphate [RHEA:30739]
  1D-myo-inositol 5-phosphate + H2O = myo-inositol + phosphate [RHEA:44156]
  1D-myo-inositol 4-phosphate + H2O = myo-inositol + phosphate [RHEA:30735]
  1D-myo-inositol 1-phosphate + H2O = myo-inositol + phosphate [RHEA:27670]
  alpha-D-glucose 1-phosphate + H2O = D-glucose + phosphate [RHEA:19933]
  alpha-D-galactose 1-phosphate + H2O = D-galactose + phosphate [RHEA:29315]
  beta-D-fructose 1-phosphate + H2O = D-fructose + phosphate [RHEA:35603]
  D-glucose 6-phosphate + H2O = D-glucose + phosphate [RHEA:16689]
  scyllo-inositol 1-phosphate + H2O = scyllo-inositol + phosphate [RHEA:82131]
Step 2 of 2: inositol-phosphate phosphatase (EC 3.1.3.25); D-galactose 1-phosphate phosphatase (EC 3.1.3.94). Genes: LOC115437227 (A0A673ALG0)
  a myo-inositol phosphate + H2O = myo-inositol + phosphate [RHEA:24056]
  1D-myo-inositol 5-phosphate + H2O = myo-inositol + phosphate [RHEA:44156]
  1D-myo-inositol 3-phosphate + H2O = myo-inositol + phosphate [RHEA:30739]
  1D-myo-inositol 4-phosphate + H2O = myo-inositol + phosphate [RHEA:30735]
  glycerol 2-phosphate + H2O = glycerol + phosphate [RHEA:13105]
  1D-myo-inositol 6-phosphate + H2O = myo-inositol + phosphate [RHEA:44160]
  alpha-D-galactose 1-phosphate + H2O = D-galactose + phosphate [RHEA:29315]
  alpha-D-glucose 1-phosphate + H2O = D-glucose + phosphate [RHEA:19933]
  adenosine 2'-phosphate + H2O = adenosine + phosphate [RHEA:37343]
  1D-myo-inositol 1-phosphate + H2O = myo-inositol + phosphate [RHEA:27670]
  1D-myo-inositol 2-phosphate + H2O = myo-inositol + phosphate [RHEA:44152]
  D-glucose 6-phosphate + H2O = D-glucose + phosphate [RHEA:16689]
  scyllo-inositol 1-phosphate + H2O = scyllo-inositol + phosphate [RHEA:82131]
  beta-D-fructose 1-phosphate + H2O = D-fructose + phosphate [RHEA:35603]
Step 2 of 2: inositol-phosphate phosphatase (EC 3.1.3.25); D-galactose 1-phosphate phosphatase (EC 3.1.3.94). Genes: LOC115437227 (A0A673ANL7)
  a myo-inositol phosphate + H2O = myo-inositol + phosphate [RHEA:24056]
  1D-myo-inositol 5-phosphate + H2O = myo-inositol + phosphate [RHEA:44156]
  1D-myo-inositol 6-phosphate + H2O = myo-inositol + phosphate [RHEA:44160]
  adenosine 2'-phosphate + H2O = adenosine + phosphate [RHEA:37343]
  alpha-D-galactose 1-phosphate + H2O = D-galactose + phosphate [RHEA:29315]
  alpha-D-glucose 1-phosphate + H2O = D-glucose + phosphate [RHEA:19933]
  1D-myo-inositol 2-phosphate + H2O = myo-inositol + phosphate [RHEA:44152]
  1D-myo-inositol 4-phosphate + H2O = myo-inositol + phosphate [RHEA:30735]
  glycerol 2-phosphate + H2O = glycerol + phosphate [RHEA:13105]
  1D-myo-inositol 1-phosphate + H2O = myo-inositol + phosphate [RHEA:27670]
  1D-myo-inositol 3-phosphate + H2O = myo-inositol + phosphate [RHEA:30739]
  D-glucose 6-phosphate + H2O = D-glucose + phosphate [RHEA:16689]
  scyllo-inositol 1-phosphate + H2O = scyllo-inositol + phosphate [RHEA:82131]
  beta-D-fructose 1-phosphate + H2O = D-fructose + phosphate [RHEA:35603]
Step 2 of 2: inositol-phosphate phosphatase (EC 3.1.3.25); D-galactose 1-phosphate phosphatase (EC 3.1.3.94). Genes: ENSSORG00005014584.1 (A0A673APZ8)
  a myo-inositol phosphate + H2O = myo-inositol + phosphate [RHEA:24056]
  1D-myo-inositol 6-phosphate + H2O = myo-inositol + phosphate [RHEA:44160]
  alpha-D-glucose 1-phosphate + H2O = D-glucose + phosphate [RHEA:19933]
  adenosine 2'-phosphate + H2O = adenosine + phosphate [RHEA:37343]
  1D-myo-inositol 1-phosphate + H2O = myo-inositol + phosphate [RHEA:27670]
  1D-myo-inositol 2-phosphate + H2O = myo-inositol + phosphate [RHEA:44152]
  alpha-D-galactose 1-phosphate + H2O = D-galactose + phosphate [RHEA:29315]
  1D-myo-inositol 5-phosphate + H2O = myo-inositol + phosphate [RHEA:44156]
  1D-myo-inositol 3-phosphate + H2O = myo-inositol + phosphate [RHEA:30739]
  1D-myo-inositol 4-phosphate + H2O = myo-inositol + phosphate [RHEA:30735]
  glycerol 2-phosphate + H2O = glycerol + phosphate [RHEA:13105]
  beta-D-fructose 1-phosphate + H2O = D-fructose + phosphate [RHEA:35603]
  D-glucose 6-phosphate + H2O = D-glucose + phosphate [RHEA:16689]
  scyllo-inositol 1-phosphate + H2O = scyllo-inositol + phosphate [RHEA:82131]
